Riboflavin metabolism - Allomuricauda ruestringensis
KEGG pathway mrs00740
Organism: Allomuricauda ruestringensis (Prokaryotes > Bacteria > Bacteroidota > Flagellimonas)
Projected from a reference pathway through KEGG orthologs, so not all of it need apply to this organism.
Class: Metabolism > Metabolism of cofactors and vitamins

## Riboflavin biosynthesis, plants and bacteria, GTP => riboflavin/FMN/FAD (module M00125, partly present)
Step 1: GTP => 2,5-Diamino-6-(5-phospho-D-ribosylamino)pyrimidin-4(3H)-one. GTP + 4 H2O <=> Formate + 2,5-Diamino-6-(5-phospho-D-ribosylamino)pyrimidin-4(3H)-one + 2 Orthophosphate (R00425, EC 3.5.4.25). Catalysed by 3,4-dihydroxy 2-butanone 4-phosphate synthase / GTP cyclohydrolase II: Murru_3282.
Step 2: 2,5-Diamino-6-(5-phospho-D-ribosylamino)pyrimidin-4(3H)-one => 5-Amino-6-(5'-phosphoribosylamino)uracil. 2,5-Diamino-6-(5-phospho-D-ribosylamino)pyrimidin-4(3H)-one + H2O <=> 5-Amino-6-(5'-phosphoribosylamino)uracil + Ammonia (R03459, EC 3.5.4.26). Catalysed by diaminohydroxyphosphoribosylaminopyrimidine deaminase / 5-amino-6-(5-phosphoribosylamino)uracil reductase: Murru_3474.
Step 3: 5-Amino-6-(5'-phosphoribosylamino)uracil => 5-Amino-6-(5'-phospho-D-ribitylamino)uracil. 5-Amino-6-(5'-phospho-D-ribitylamino)uracil + NADP+ <=> 5-Amino-6-(5'-phosphoribosylamino)uracil + NADPH + H+ (R03458, EC 1.1.1.193). Catalysed by diaminohydroxyphosphoribosylaminopyrimidine deaminase / 5-amino-6-(5-phosphoribosylamino)uracil reductase: Murru_3474.
Step 4: 5-Amino-6-(5'-phospho-D-ribitylamino)uracil => 5-Amino-6-(1-D-ribitylamino)uracil. Reaction R07280. No gene is listed for this step.
Step 5: New starting compound: D-Ribulose 5-phosphate => L-3,4-Dihydroxybutan-2-one 4-phosphate. D-Ribulose 5-phosphate <=> L-3,4-Dihydroxybutan-2-one 4-phosphate + Formate (R07281, EC 4.1.99.12). Catalysed by 3,4-dihydroxy 2-butanone 4-phosphate synthase / GTP cyclohydrolase II: Murru_3282.
Step 6: 5-Amino-6-(1-D-ribitylamino)uracil + L-3,4-Dihydroxybutan-2-one 4-phosphate => 6,7-Dimethyl-8-(D-ribityl)lumazine. 5-Amino-6-(1-D-ribitylamino)uracil + L-3,4-Dihydroxybutan-2-one 4-phosphate <=> 6,7-Dimethyl-8-(D-ribityl)lumazine + 2 H2O + Orthophosphate (R04457, EC 2.5.1.78). Catalysed by 6,7-dimethyl-8-ribityllumazine synthase: Murru_0262.
Step 7: 6,7-Dimethyl-8-(D-ribityl)lumazine => Riboflavin. 2 6,7-Dimethyl-8-(D-ribityl)lumazine <=> Riboflavin + 5-Amino-6-(1-D-ribitylamino)uracil (R00066, EC 2.5.1.9). Catalysed by riboflavin synthase: Murru_1262.
Step 8: Riboflavin => FMN. ATP + Riboflavin <=> ADP + FMN (R00549, EC 2.7.1.26). Catalysed by riboflavin kinase / FMN adenylyltransferase: Murru_1669.
Step 9: FMN => FAD. ATP + FMN <=> Diphosphate + FAD (R00161, EC 2.7.7.2). Catalysed by riboflavin kinase / FMN adenylyltransferase: Murru_1669.

## Further reactions
  Prenol => Dimethylallyl phosphate. Prenol + ATP <=> Dimethylallyl phosphate + ADP (R12897, EC 2.7.1.-). Catalysed by hydroxyethylthiazole kinase: Murru_2596.
